Pavir.2KG230400 targets (part 1 of 11)
Panicum virgatum, PlantRegMap

Genes with the motif in their promoter (16848):
Pavir.9NG849100, Pavir.5NG357200, Pavir.5NG542000, Pavir.9KG120100, Pavir.3NG323700, Pavir.2NG334000, Pavir.8KG054900, Pavir.8NG050600, Pavir.3NG129700, Pavir.5KG574700, Pavir.3KG344100, Pavir.J132400, Pavir.1NG463100, Pavir.6NG210800, Pavir.5KG051300, Pavir.5NG639000, Pavir.5KG455000, Pavir.6KG307300, Pavir.9KG112700, Pavir.J423200, Pavir.5KG435800, Pavir.J043100, Pavir.2KG146400, Pavir.2KG056600, Pavir.9NG816900,
Pavir.2KG594800, Pavir.4KG282900, Pavir.9KG038800, Pavir.7NG236700, Pavir.2NG006900, Pavir.2KG066200, Pavir.4KG143400, Pavir.4NG131200, Pavir.6KG137500, Pavir.2NG048800, Pavir.7NG288300, Pavir.8NG290000, Pavir.1NG386800, Pavir.9NG159100, Pavir.6NG156300, Pavir.4NG114300, Pavir.5KG068900, Pavir.4KG158800, Pavir.J722600, Pavir.1KG412300, Pavir.4KG394800, Pavir.6NG224500, Pavir.2KG291200, Pavir.2KG481800, Pavir.1KG537400,
Pavir.5KG678200, Pavir.J624500, Pavir.5KG086100, Pavir.4NG089600, Pavir.9NG198700, Pavir.4NG266900, Pavir.1KG219700, Pavir.4KG392300, Pavir.2NG477100, Pavir.1KG201100, Pavir.4NG299400, Pavir.5KG176200, Pavir.7KG419200, Pavir.7NG388500, Pavir.6KG162800, Pavir.3NG145300, Pavir.8NG043000, Pavir.6NG269000, Pavir.3KG401600, Pavir.4NG344400, Pavir.6KG062200, Pavir.9KG534400, Pavir.7KG323600, Pavir.4NG211700, Pavir.3KG105900,
Pavir.J007600, Pavir.9NG209100, Pavir.9NG064000, Pavir.5NG645900, Pavir.2NG380500, Pavir.2KG144700, Pavir.1NG110700, Pavir.3KG564400, Pavir.1NG332200, Pavir.4NG167200, Pavir.6NG007300, Pavir.9KG558300, Pavir.5KG619000, Pavir.2NG628000, Pavir.9KG235000, Pavir.5KG146000, Pavir.6NG258200, Pavir.6KG191500, Pavir.2KG545100, Pavir.5KG350900, Pavir.1NG464300, Pavir.1NG400300, Pavir.2NG504400, Pavir.5KG193300, Pavir.6KG012400,
Pavir.7KG116400, Pavir.6NG144700, Pavir.4KG193800, Pavir.9KG027600, Pavir.2KG500500, Pavir.1NG210600, Pavir.6KG279800, Pavir.5NG469500, Pavir.6KG366900, Pavir.6KG217800, Pavir.1KG334100, Pavir.5NG460700, Pavir.5NG261000, Pavir.J516200, Pavir.1KG043300, Pavir.1KG334800, Pavir.9KG136400, Pavir.1NG068700, Pavir.6NG158000, Pavir.2NG214500, Pavir.1KG528900, Pavir.3KG335200, Pavir.5KG481500, Pavir.9NG222300, Pavir.5KG160100,
Pavir.6KG232500, Pavir.3NG130500, Pavir.9KG586000, Pavir.7KG216300, Pavir.3KG114700, Pavir.3NG248900, Pavir.5KG007500, Pavir.6NG094900, Pavir.4KG194600, Pavir.6KG080100, Pavir.3KG181600, Pavir.9NG296000, Pavir.2KG061000, Pavir.7NG226900, Pavir.2NG578800, Pavir.6NG233600, Pavir.6NG269100, Pavir.5KG436700, Pavir.3KG019700, Pavir.2NG632400, Pavir.8KG067700, Pavir.3KG336300, Pavir.2NG436200, Pavir.5KG432400, Pavir.5KG338600,
Pavir.2KG370200, Pavir.1NG390000, Pavir.5NG164800, Pavir.9NG208200, Pavir.7NG217700, Pavir.7NG218600, Pavir.J656500, Pavir.3KG292100, Pavir.5NG021400, Pavir.2KG102300, Pavir.9NG258500, Pavir.5KG127100, Pavir.6KG068600, Pavir.5KG691300, Pavir.9NG481300, Pavir.6NG146900, Pavir.9KG012400, Pavir.2KG515200, Pavir.8NG222200, Pavir.J058800, Pavir.1NG557900, Pavir.2NG282000, Pavir.1NG178500, Pavir.2KG442700, Pavir.2KG196100,
Pavir.J409600, Pavir.5NG346800, Pavir.1KG100000, Pavir.4NG283400, Pavir.1KG369500, Pavir.2KG230000, Pavir.9NG541600, Pavir.9NG689100, Pavir.4KG091300, Pavir.4KG271700, Pavir.2NG606700, Pavir.7KG357700, Pavir.J211800, Pavir.7KG166600, Pavir.9NG727800, Pavir.2NG473900, Pavir.8NG092200, Pavir.5NG194900, Pavir.7NG141000, Pavir.9KG150100, Pavir.2KG294100, Pavir.J580400, Pavir.J778500, Pavir.8KG095100, Pavir.1KG076500,
Pavir.1KG253400, Pavir.7KG123500, Pavir.5NG404100, Pavir.J573100, Pavir.5KG065500, Pavir.1NG381100, Pavir.6KG356300, Pavir.J225700, Pavir.5KG443700, Pavir.8KG027700, Pavir.2KG315700, Pavir.6KG027300, Pavir.3KG073400, Pavir.9KG399900, Pavir.9NG424100, Pavir.3NG147400, Pavir.5KG016600, Pavir.J656600, Pavir.J194600, Pavir.8KG020800, Pavir.7NG370100, Pavir.2NG069900, Pavir.6KG306700, Pavir.5NG640200, Pavir.8KG149500,
Pavir.9NG029900, Pavir.9KG478800, Pavir.6KG180500, Pavir.3KG088300, Pavir.J630000, Pavir.9NG527100, Pavir.7KG278400, Pavir.8NG075300, Pavir.8NG224900, Pavir.6KG307600, Pavir.3KG495900, Pavir.8KG400700, Pavir.6KG148900, Pavir.5NG359700, Pavir.4NG200500, Pavir.8NG213900, Pavir.9NG813200, Pavir.5NG606900, Pavir.3NG249400, Pavir.J643100, Pavir.1KG531700, Pavir.2KG089600, Pavir.3NG231400, Pavir.7NG242400, Pavir.3KG025600,
Pavir.3NG012600, Pavir.5KG556800, Pavir.9KG241300, Pavir.8NG154300, Pavir.8NG237200, Pavir.5KG376500, Pavir.9NG056100, Pavir.3KG522300, Pavir.9KG541700, Pavir.3KG041600, Pavir.6KG218300, Pavir.9NG566500, Pavir.3KG347600, Pavir.1NG331200, Pavir.J163900, Pavir.3KG255500, Pavir.9KG395400, Pavir.3NG186000, Pavir.5KG284600, Pavir.5NG365800, Pavir.9NG008900, Pavir.2NG077000, Pavir.9NG541900, Pavir.J224300, Pavir.1KG522700,
Pavir.9NG305600, Pavir.5KG121600, Pavir.1NG049600, Pavir.4KG114300, Pavir.9KG271400, Pavir.5KG715500, Pavir.J673000, Pavir.9NG194300, Pavir.1NG540900, Pavir.J624600, Pavir.5KG353100, Pavir.4KG203100, Pavir.3NG120900, Pavir.9NG210200, Pavir.1KG025100, Pavir.9KG016900, Pavir.9KG003300, Pavir.2NG115400, Pavir.5KG312600, Pavir.5KG526100, Pavir.7NG430700, Pavir.5NG344500, Pavir.1NG468800, Pavir.1NG550500, Pavir.5KG091100,
Pavir.4KG382900, Pavir.7KG136800, Pavir.2NG338000, Pavir.5NG174000, Pavir.2NG498800, Pavir.3KG293800, Pavir.5NG421700, Pavir.8NG233100, Pavir.6NG353400, Pavir.2KG050000, Pavir.4KG348200, Pavir.2KG010200, Pavir.2NG554000, Pavir.4NG022800, Pavir.4NG077500, Pavir.9KG076500, Pavir.9NG711900, Pavir.5NG433300, Pavir.9NG136000, Pavir.3NG090700, Pavir.2NG065800, Pavir.6KG107000, Pavir.2KG410100, Pavir.9NG242400, Pavir.9NG200800,
Pavir.8KG171600, Pavir.3KG179700, Pavir.7NG248800, Pavir.1NG424800, Pavir.9KG357400, Pavir.5KG562500, Pavir.1KG514800, Pavir.3KG194300, Pavir.1NG340100, Pavir.4KG197500, Pavir.1NG053300, Pavir.9KG192000, Pavir.9NG533200, Pavir.1NG046000, Pavir.5KG062900, Pavir.5KG115300, Pavir.3NG312400, Pavir.9KG061200, Pavir.7KG238600, Pavir.7NG305800, Pavir.5KG025400, Pavir.2KG417300, Pavir.6KG209800, Pavir.8NG304600, Pavir.J606000,
Pavir.5NG236900, Pavir.2NG125000, Pavir.5NG212900, Pavir.3NG194900, Pavir.6NG095000, Pavir.5NG304400, Pavir.J656200, Pavir.6KG415700, Pavir.5KG325800, Pavir.3KG100200, Pavir.J062000, Pavir.5NG452800, Pavir.2KG290100, Pavir.3KG481300, Pavir.2KG448400, Pavir.9KG101900, Pavir.5KG450400, Pavir.3KG387000, Pavir.7KG188000, Pavir.9NG342000, Pavir.7NG022600, Pavir.2KG399200, Pavir.3KG451100, Pavir.5KG731800, Pavir.7KG427800,
Pavir.7KG022600, Pavir.3NG241300, Pavir.9KG563300, Pavir.2NG425500, Pavir.1KG200600, Pavir.6NG345000, Pavir.J429400, Pavir.3KG247900, Pavir.7KG402100, Pavir.6NG147500, Pavir.3NG265100, Pavir.9KG540400, Pavir.1NG010800, Pavir.9NG276300, Pavir.3NG215200, Pavir.8KG362300, Pavir.6KG322300, Pavir.1KG271400, Pavir.7KG313300, Pavir.3NG226500, Pavir.9NG154100, Pavir.J600000, Pavir.2NG045700, Pavir.2KG459800, Pavir.1KG358300,
Pavir.5KG405700, Pavir.9KG272500, Pavir.9NG038900, Pavir.2NG268500, Pavir.8NG032700, Pavir.7KG012300, Pavir.J116300, Pavir.9NG026900, Pavir.J611700, Pavir.1KG327200, Pavir.5KG473100, Pavir.2NG151500, Pavir.4NG316800, Pavir.9NG778700, Pavir.6NG218300, Pavir.8NG298600, Pavir.9NG632700, Pavir.5NG403800, Pavir.1NG141400, Pavir.1KG378000, Pavir.4KG178100, Pavir.3KG453200, Pavir.7KG339100, Pavir.2KG049300, Pavir.2NG273500,
Pavir.5NG606200, Pavir.5KG768200, Pavir.3KG308400, Pavir.7KG386500, Pavir.4KG285700, Pavir.9NG542500, Pavir.2NG466400, Pavir.1NG289400, Pavir.3NG173100, Pavir.4NG295900, Pavir.6KG076700, Pavir.7KG089900, Pavir.J480200, Pavir.7KG023300, Pavir.9NG207200, Pavir.9KG426600, Pavir.7KG225800, Pavir.2NG297700, Pavir.J086600, Pavir.7NG159000, Pavir.5NG407900, Pavir.5KG417300, Pavir.1KG121500, Pavir.9NG373500, Pavir.5KG033500,
Pavir.1KG362100, Pavir.2NG373800, Pavir.6NG005600, Pavir.9NG698800, Pavir.2NG637700, Pavir.7NG428500, Pavir.9NG406100, Pavir.6KG225500, Pavir.8KG052500, Pavir.7NG042700, Pavir.3KG358100, Pavir.2NG158100, Pavir.2NG166500, Pavir.1NG007800, Pavir.7NG315600, Pavir.7KG392000, Pavir.5KG442500, Pavir.7NG137700, Pavir.J073800, Pavir.1KG184300, Pavir.2KG084400, Pavir.5NG331200, Pavir.8NG275600, Pavir.9NG031100, Pavir.4KG382500,
Pavir.9NG468000, Pavir.8KG274000, Pavir.6NG319300, Pavir.2NG630700, Pavir.9NG286000, Pavir.2KG349400, Pavir.7NG317000, Pavir.5KG670900, Pavir.5KG260700, Pavir.1KG430400, Pavir.7KG350600, Pavir.5KG528400, Pavir.7NG235100, Pavir.1NG353500, Pavir.3KG119900, Pavir.9NG073100, Pavir.2NG478100, Pavir.6NG003100, Pavir.2NG592400, Pavir.9KG560700, Pavir.1KG365200, Pavir.2KG505000, Pavir.8KG146500, Pavir.9KG300300, Pavir.7KG235100,
Pavir.5NG282500, Pavir.4KG213500, Pavir.4NG042100, Pavir.9NG840800, Pavir.J075900, Pavir.6NG168800, Pavir.6NG059900, Pavir.2KG582100, Pavir.4KG074100, Pavir.5KG290300, Pavir.5KG539800, Pavir.1KG047500, Pavir.2KG227000, Pavir.5NG086600, Pavir.1KG171800, Pavir.8NG047300, Pavir.J698200, Pavir.8KG073400, Pavir.1NG521700, Pavir.2NG498200, Pavir.5KG202300, Pavir.2KG120700, Pavir.8KG045600, Pavir.1KG111500, Pavir.2KG016500,
Pavir.2NG424600, Pavir.5KG026200, Pavir.9KG448700, Pavir.2NG570200, Pavir.7KG270700, Pavir.J116000, Pavir.7KG323700, Pavir.5NG136300, Pavir.9NG266400, Pavir.9KG109900, Pavir.7NG158500, Pavir.3NG289800, Pavir.4KG021900, Pavir.5NG173000, Pavir.6KG225100, Pavir.1NG527000, Pavir.7NG056300, Pavir.1KG347700, Pavir.9KG365100, Pavir.7KG002100, Pavir.2KG522900, Pavir.4NG303900, Pavir.7NG126700, Pavir.7KG194400, Pavir.2NG576200,
Pavir.9KG392200, Pavir.6KG080800, Pavir.7NG216900, Pavir.5NG471800, Pavir.6NG319700, Pavir.J501000, Pavir.6NG046500, Pavir.4NG008700, Pavir.7KG333000, Pavir.2KG424500, Pavir.1KG486800, Pavir.7KG204700, Pavir.J240300, Pavir.1KG268900, Pavir.4NG200800, Pavir.J419400, Pavir.1NG348400, Pavir.9KG087200, Pavir.8KG320100, Pavir.1NG049700, Pavir.6KG365600, Pavir.J689800, Pavir.9NG725100, Pavir.8NG248100, Pavir.8KG374900,
Pavir.2KG123600, Pavir.9KG501400, Pavir.2KG571200, Pavir.J285800, Pavir.9KG494700, Pavir.4KG243300, Pavir.9KG424100, Pavir.9NG528800, Pavir.6NG143000, Pavir.5KG452200, Pavir.8NG004800, Pavir.2KG171200, Pavir.3NG049200, Pavir.6KG306600, Pavir.9KG560300, Pavir.1KG128100, Pavir.J436900, Pavir.4KG357400, Pavir.7NG102300, Pavir.1NG524700, Pavir.5KG626300, Pavir.5NG103900, Pavir.4KG352800, Pavir.J425100, Pavir.2NG117900,
Pavir.1KG151900, Pavir.J106300, Pavir.8KG076600, Pavir.9KG394200, Pavir.9NG455300, Pavir.6KG397000, Pavir.9KG527500, Pavir.7NG050300, Pavir.7NG077400, Pavir.2KG362000, Pavir.8KG380300, Pavir.5KG714400, Pavir.7NG227700, Pavir.7KG000400, Pavir.1KG247100, Pavir.2KG505200, Pavir.7NG176400, Pavir.2NG394800, Pavir.5NG496700, Pavir.4NG322200, Pavir.1NG559600, Pavir.2KG186100, Pavir.1KG472500, Pavir.5KG654900, Pavir.1NG395600,
Pavir.9NG667500, Pavir.9NG075700, Pavir.9NG005100, Pavir.5KG743400, Pavir.9NG568900, Pavir.6NG142500, Pavir.3KG232800, Pavir.5NG637100, Pavir.5KG398800, Pavir.1NG142600, Pavir.1NG105500, Pavir.5KG155200, Pavir.4NG218700, Pavir.8NG063100, Pavir.6KG336400, Pavir.1KG159200, Pavir.1KG303600, Pavir.9NG775900, Pavir.2NG122400, Pavir.9NG155200, Pavir.3KG308800, Pavir.3KG267700, Pavir.9NG392300, Pavir.5NG413800, Pavir.9NG301100,
Pavir.8KG127500, Pavir.5KG556300, Pavir.5NG125400, Pavir.1NG328900, Pavir.2NG093000, Pavir.6NG086100, Pavir.9KG546500, Pavir.4NG170700, Pavir.7NG191300, Pavir.6KG096000, Pavir.9NG622500, Pavir.5KG481200, Pavir.2NG287400, Pavir.3NG072800, Pavir.6KG242200, Pavir.2NG121400, Pavir.5NG393600, Pavir.8KG320200, Pavir.1NG369100, Pavir.6KG096500, Pavir.5KG700800, Pavir.5NG048000, Pavir.1KG160600, Pavir.6KG259300, Pavir.3KG080100,
Pavir.2KG198400, Pavir.7KG103500, Pavir.2NG063800, Pavir.1NG155300, Pavir.J043600, Pavir.3KG540700, Pavir.1NG024800, Pavir.6NG059000, Pavir.2KG124900, Pavir.6KG267800, Pavir.9NG139800, Pavir.3KG539300, Pavir.3KG281900, Pavir.8KG198500, Pavir.3NG043100, Pavir.5KG233400, Pavir.4KG090600, Pavir.5KG017100, Pavir.7NG433900, Pavir.7KG131800, Pavir.J166000, Pavir.9NG055900, Pavir.2NG267500, Pavir.2KG409200, Pavir.2NG324900,
Pavir.2KG034100, Pavir.1KG011100, Pavir.7KG422300, Pavir.9KG176200, Pavir.5KG238900, Pavir.2NG325400, Pavir.2NG638500, Pavir.5KG003900, Pavir.7KG228900, Pavir.J162800, Pavir.4NG070500, Pavir.5KG297400, Pavir.1KG250200, Pavir.5KG215800, Pavir.8NG163200, Pavir.5NG604300, Pavir.7KG222200, Pavir.2KG194300, Pavir.3NG287400, Pavir.5NG465900, Pavir.4KG169700, Pavir.7NG216600, Pavir.9KG173300, Pavir.9NG714600, Pavir.J196600,
Pavir.6KG175700, Pavir.2KG279500, Pavir.5KG530900, Pavir.8NG162000, Pavir.4KG222500, Pavir.9NG698500, Pavir.4KG213300, Pavir.8KG322400, Pavir.5NG644800, Pavir.2KG203900, Pavir.1NG013100, Pavir.9KG609800, Pavir.8KG116200, Pavir.2KG430300, Pavir.3NG226600, Pavir.9NG782700, Pavir.7KG024600, Pavir.4NG176900, Pavir.6KG285300, Pavir.7NG186800, Pavir.8NG346500, Pavir.J126900, Pavir.5KG610200, Pavir.1NG297500, Pavir.5NG179800,
Pavir.5KG763700, Pavir.4KG041800, Pavir.6KG153700, Pavir.3KG534300, Pavir.9KG619600, Pavir.8NG109100, Pavir.9NG065300, Pavir.1NG424000, Pavir.3NG031100, Pavir.1NG210300, Pavir.2NG133500, Pavir.9KG405500, Pavir.5NG244100, Pavir.6NG170200, Pavir.4KG323600, Pavir.2NG008100, Pavir.3KG279400, Pavir.5KG711700, Pavir.1NG222800, Pavir.7NG244000, Pavir.3KG503800, Pavir.9NG633800, Pavir.8KG186700, Pavir.1KG024200, Pavir.8KG155400,
Pavir.9NG041700, Pavir.8KG305600, Pavir.3KG249300, Pavir.4KG386800, Pavir.4KG079700, Pavir.3NG184700, Pavir.1KG555600, Pavir.2KG037700, Pavir.9NG164100, Pavir.9NG830600, Pavir.7NG071400, Pavir.7NG200100, Pavir.J026800, Pavir.5KG018400, Pavir.9KG234500, Pavir.J111100, Pavir.5KG443100, Pavir.9KG167900, Pavir.5NG241000, Pavir.2NG615300, Pavir.5NG056300, Pavir.6NG071500, Pavir.5KG022200, Pavir.3NG040500, Pavir.2NG269900,
Pavir.2KG087300, Pavir.9NG506800, Pavir.1NG312500, Pavir.1NG022200, Pavir.2KG050700, Pavir.2NG422000, Pavir.7NG444000, Pavir.6KG002100, Pavir.2NG574300, Pavir.5NG151800, Pavir.8NG056900, Pavir.9NG727100, Pavir.9KG104900, Pavir.8KG149200, Pavir.3KG178100, Pavir.9NG492300, Pavir.5KG474000, Pavir.2NG266500, Pavir.5NG563600, Pavir.2KG305400, Pavir.9KG035800, Pavir.3KG079400, Pavir.2NG196800, Pavir.2KG093000, Pavir.4KG167200,
Pavir.3NG022400, Pavir.5NG257400, Pavir.1KG365600, Pavir.9NG208000, Pavir.7KG223400, Pavir.5NG315300, Pavir.7KG312900, Pavir.2NG357600, Pavir.8KG147700, Pavir.6KG410400, Pavir.4KG350800, Pavir.1KG496300, Pavir.3KG409300, Pavir.1NG217400, Pavir.2KG336100, Pavir.7NG192700, Pavir.2NG055800, Pavir.3NG099500, Pavir.7NG084200, Pavir.5KG286000, Pavir.2KG222400, Pavir.1NG069200, Pavir.6NG250000, Pavir.2NG642100, Pavir.6KG399600,
Pavir.7KG131700, Pavir.2KG056800, Pavir.5NG574500, Pavir.1NG001700, Pavir.7KG164500, Pavir.7KG092900, Pavir.9KG137700, Pavir.7NG399800, Pavir.J007200, Pavir.5NG149300, Pavir.7NG020500, Pavir.5KG423000, Pavir.5NG490700, Pavir.1KG037100, Pavir.7NG177500, Pavir.6KG409900, Pavir.5KG410300, Pavir.1KG496500, Pavir.2NG645900, Pavir.1KG249000, Pavir.3KG318100, Pavir.1NG509600, Pavir.5NG044100, Pavir.2NG150400, Pavir.5NG117900,
Pavir.4KG276300, Pavir.J346000, Pavir.1NG441200, Pavir.6NG353600, Pavir.3NG047100, Pavir.9NG709900, Pavir.6NG315100, Pavir.1NG556100, Pavir.2KG391800, Pavir.9NG114000, Pavir.1KG146200, Pavir.J612100, Pavir.9NG138100, Pavir.9KG276700, Pavir.J616900, Pavir.1NG410100, Pavir.9NG586800, Pavir.2KG531900, Pavir.9NG064800, Pavir.4NG242500, Pavir.5KG682800, Pavir.7NG343300, Pavir.1KG325700, Pavir.4NG014600, Pavir.4NG146500,
Pavir.6KG101700, Pavir.3NG085400, Pavir.5KG538000, Pavir.1KG323100, Pavir.J721700, Pavir.8NG199300, Pavir.1KG160000, Pavir.7NG040100, Pavir.9KG354400, Pavir.5KG289900, Pavir.1KG422300, Pavir.6KG301200, Pavir.J368500, Pavir.6NG256000, Pavir.5KG480200, Pavir.J002400, Pavir.3KG203000, Pavir.9KG136700, Pavir.4KG218900, Pavir.7NG139300, Pavir.7NG323000, Pavir.5KG238500, Pavir.2NG367500, Pavir.1NG272100, Pavir.8KG218300,
Pavir.2KG559200, Pavir.5KG158900, Pavir.3KG087100, Pavir.6NG114500, Pavir.1KG020800, Pavir.7NG435300, Pavir.5KG423200, Pavir.7NG227400, Pavir.3NG316800, Pavir.1KG130600, Pavir.5KG563200, Pavir.1KG100900, Pavir.3KG408000, Pavir.3KG138000, Pavir.2NG078800, Pavir.3NG247900, Pavir.6NG004800, Pavir.8KG315400, Pavir.8NG224100, Pavir.5KG637400, Pavir.9NG576500, Pavir.J598400, Pavir.7NG418500, Pavir.5NG121300, Pavir.2KG347100,
Pavir.4KG075800, Pavir.5NG140200, Pavir.8NG003900, Pavir.1NG367600, Pavir.3KG504300, Pavir.9KG645300, Pavir.3KG554200, Pavir.6NG024600, Pavir.1NG214700, Pavir.6NG052700, Pavir.2NG446200, Pavir.7KG428700, Pavir.1NG521500, Pavir.5NG294400, Pavir.1KG091600, Pavir.9NG628800, Pavir.J331000, Pavir.J012800, Pavir.9KG215100, Pavir.5KG082800, Pavir.9KG638500, Pavir.5KG756400, Pavir.5KG102000, Pavir.7KG423000, Pavir.3NG242000,
Pavir.6NG329400, Pavir.3NG190500, Pavir.6NG134100, Pavir.9NG236200, Pavir.J704700, Pavir.2NG210600, Pavir.J661300, Pavir.1NG198700, Pavir.5NG412300, Pavir.6NG035900, Pavir.1KG369700, Pavir.5NG411700, Pavir.2KG364100, Pavir.4NG161100, Pavir.9NG087800, Pavir.J181800, Pavir.6NG189100, Pavir.3KG108500, Pavir.8KG180300, Pavir.7NG286900, Pavir.6NG022700, Pavir.1KG050200, Pavir.8NG051500, Pavir.2KG324800, Pavir.J017100,
Pavir.5KG641600, Pavir.9NG511300, Pavir.5NG149400, Pavir.8NG142400, Pavir.4NG000800, Pavir.4NG337600, Pavir.J376300, Pavir.3KG355900, Pavir.3NG135700, Pavir.8KG003300, Pavir.5NG603000, Pavir.2NG479100, Pavir.9NG818300, Pavir.9NG171600, Pavir.3KG205400, Pavir.1KG080300, Pavir.9KG111600, Pavir.8KG231500, Pavir.4KG101400, Pavir.4KG152100, Pavir.8KG250200, Pavir.3KG577300, Pavir.7NG067100, Pavir.J142800, Pavir.J048600,
Pavir.9KG560400, Pavir.1KG516200, Pavir.2NG357700, Pavir.J662200, Pavir.5NG408700, Pavir.2KG529000, Pavir.4KG165500, Pavir.2KG289300, Pavir.2KG503900, Pavir.2NG444300, Pavir.7NG028900, Pavir.4NG304100, Pavir.7NG267200, Pavir.2NG537400, Pavir.3KG045500, Pavir.4KG333800, Pavir.2NG108700, Pavir.9KG231700, Pavir.8KG138700, Pavir.3KG532000, Pavir.3NG176800, Pavir.2KG141600, Pavir.1NG454500, Pavir.9NG575400, Pavir.J141400,
Pavir.9NG557600, Pavir.7NG187100, Pavir.4KG254200, Pavir.7NG441600, Pavir.5NG626900, Pavir.9NG016700, Pavir.5NG221200, Pavir.7NG174400, Pavir.2KG564000, Pavir.2NG543800, Pavir.7NG377500, Pavir.9KG584400, Pavir.6NG091500, Pavir.9NG731900, Pavir.9NG748200, Pavir.J276800, Pavir.9NG573800, Pavir.9NG011100, Pavir.6NG188400, Pavir.J180500, Pavir.1KG397300, Pavir.3KG380400, Pavir.5NG386700, Pavir.2NG348700, Pavir.2NG273900,
Pavir.8NG104400, Pavir.7KG286500, Pavir.3KG370300, Pavir.J364500, Pavir.1NG425500, Pavir.5NG246200, Pavir.J006900, Pavir.7NG030900, Pavir.7NG245100, Pavir.5NG392000, Pavir.7NG006300, Pavir.4KG106200, Pavir.1KG459800, Pavir.9KG628600, Pavir.9KG237300, Pavir.8NG315700, Pavir.9NG790000, Pavir.J777100, Pavir.7NG017600, Pavir.1KG444200, Pavir.5KG468300, Pavir.3KG262400, Pavir.9KG407900, Pavir.7KG154700, Pavir.5NG452700,
Pavir.5NG337500, Pavir.3KG028100, Pavir.5KG407300, Pavir.6KG339600, Pavir.3KG129100, Pavir.J270100, Pavir.9NG310100, Pavir.5KG073800, Pavir.9NG030800, Pavir.8KG258500, Pavir.7KG020500, Pavir.5KG549500, Pavir.7NG175900, Pavir.5KG486800, Pavir.8NG083000, Pavir.1NG225000, Pavir.1KG538600, Pavir.4NG317900, Pavir.9NG014700, Pavir.8NG226700, Pavir.8KG042400, Pavir.7NG127300, Pavir.6KG384000, Pavir.9NG630100, Pavir.2KG049500,
Pavir.1KG438400, Pavir.3KG413100, Pavir.6KG098900, Pavir.6KG022200, Pavir.6KG351500, Pavir.9NG594500, Pavir.9KG388900, Pavir.8NG133500, Pavir.5NG141500, Pavir.2KG411400, Pavir.9KG330100, Pavir.7KG329700, Pavir.6NG152900, Pavir.3KG066300, Pavir.9NG778300, Pavir.1KG048300, Pavir.2KG198700, Pavir.3KG079700, Pavir.9NG592500, Pavir.3KG553300, Pavir.4NG157100, Pavir.9NG169600, Pavir.9NG176700, Pavir.9NG829800, Pavir.9NG256500,
Pavir.6NG362700, Pavir.4NG158500, Pavir.9KG536100, Pavir.7KG187600, Pavir.2KG190000, Pavir.9NG739300, Pavir.8NG038200, Pavir.J222600, Pavir.2KG412700, Pavir.1NG133700, Pavir.1NG356300, Pavir.8NG032100, Pavir.9KG643000, Pavir.9KG434700, Pavir.1KG102700, Pavir.9NG384700, Pavir.8NG257500, Pavir.6NG342100, Pavir.1NG295000, Pavir.8NG127400, Pavir.8KG330800, Pavir.2NG124400, Pavir.9NG026700, Pavir.J555800, Pavir.J646400,
Pavir.4KG073400, Pavir.5NG089400, Pavir.2KG090100, Pavir.8NG228100, Pavir.3KG270800, Pavir.5KG550100, Pavir.3KG448300, Pavir.2KG284900, Pavir.4NG115000, Pavir.8KG395300, Pavir.J628900, Pavir.J460900, Pavir.J207300, Pavir.5KG462600, Pavir.7KG289000, Pavir.J362900, Pavir.3KG526700, Pavir.3KG226000, Pavir.J504500, Pavir.9NG523700, Pavir.6NG239300, Pavir.9NG598200, Pavir.3KG065400, Pavir.1KG047900, Pavir.2NG484600,
Pavir.1NG426800, Pavir.J453000, Pavir.6KG131800, Pavir.9KG169300, Pavir.2NG510000, Pavir.3KG129900, Pavir.J421300, Pavir.2NG041200, Pavir.9NG276400, Pavir.1KG546600, Pavir.4NG110500, Pavir.7KG304700, Pavir.3NG287900, Pavir.5NG183100, Pavir.7NG343800, Pavir.3NG225200, Pavir.2KG085500, Pavir.2NG448000, Pavir.3NG216300, Pavir.9NG408500, Pavir.2KG090000, Pavir.5KG483400, Pavir.3KG044100, Pavir.3NG242200, Pavir.8KG351000,
Pavir.9NG743500, Pavir.2KG033300, Pavir.3KG167600, Pavir.2NG197400, Pavir.7KG191100, Pavir.7KG317600, Pavir.J230800, Pavir.8NG173400, Pavir.J382500, Pavir.4KG100600, Pavir.3NG322500, Pavir.2KG466900, Pavir.9KG012900, Pavir.8NG254400, Pavir.3KG061800, Pavir.J211400, Pavir.9NG648600, Pavir.2KG147500, Pavir.5KG170000, Pavir.8KG301100, Pavir.J052200, Pavir.5KG659600, Pavir.5KG099300, Pavir.2KG291900, Pavir.J587900,
Pavir.3KG491200, Pavir.1NG007100, Pavir.6NG193500, Pavir.3NG137000, Pavir.1NG074600, Pavir.3KG059600, Pavir.3KG161600, Pavir.8KG244900, Pavir.J094900, Pavir.1NG264500, Pavir.7NG023500, Pavir.2KG352200, Pavir.1KG548300, Pavir.4KG198700, Pavir.4KG386300, Pavir.J136900, Pavir.5KG151700, Pavir.9KG561800, Pavir.8KG126800, Pavir.9NG822400, Pavir.3KG554300, Pavir.1NG165200, Pavir.7NG137800, Pavir.6NG107000, Pavir.5KG038100,
Pavir.2KG334600, Pavir.5KG693000, Pavir.9KG583900, Pavir.9KG013000, Pavir.6KG112900, Pavir.6KG221100, Pavir.5NG509900, Pavir.6KG011500, Pavir.5NG337700, Pavir.6KG062400, Pavir.4NG130100, Pavir.8KG298200, Pavir.7NG159200, Pavir.1KG046300, Pavir.8NG029500, Pavir.7KG278300, Pavir.5NG390000, Pavir.7KG164100, Pavir.2KG363800, Pavir.6NG313100, Pavir.7KG310300, Pavir.5NG260400, Pavir.1NG450200, Pavir.9KG237900, Pavir.7KG431300,
Pavir.8KG150800, Pavir.5KG717600, Pavir.1KG362400, Pavir.9NG015200, Pavir.2KG518700, Pavir.5KG761200, Pavir.J564400, Pavir.1NG287300, Pavir.2NG248400, Pavir.1NG477800, Pavir.7KG173300, Pavir.9NG047300, Pavir.3NG135800, Pavir.4NG244900, Pavir.5KG701000, Pavir.2NG588800, Pavir.9KG048500, Pavir.9NG846400, Pavir.5NG289600, Pavir.2NG648900, Pavir.9NG012600, Pavir.J281200, Pavir.2NG549500, Pavir.5NG326000, Pavir.6KG296900,
Pavir.2NG147800, Pavir.2NG218200, Pavir.4KG254400, Pavir.4NG328000, Pavir.9NG765800, Pavir.9KG185000, Pavir.3NG153700, Pavir.9NG550500, Pavir.2KG077100, Pavir.1KG409300, Pavir.9KG625200, Pavir.4KG017700, Pavir.7KG191400, Pavir.9NG581800, Pavir.5NG130200, Pavir.2KG582800, Pavir.7NG194200, Pavir.3KG281000, Pavir.9KG630400, Pavir.3KG092000, Pavir.2NG302100, Pavir.3KG229100, Pavir.J012700, Pavir.1KG322400, Pavir.5KG045100,
Pavir.5NG036100, Pavir.2NG103000, Pavir.3KG214700, Pavir.1NG138700, Pavir.3NG073000, Pavir.1NG136600, Pavir.5KG758100, Pavir.5NG199100, Pavir.5KG220900, Pavir.1NG251700, Pavir.4KG305300, Pavir.8NG200000, Pavir.1KG212400, Pavir.8KG078100, Pavir.9NG319200, Pavir.7KG097200, Pavir.4KG255700, Pavir.8NG232100, Pavir.2KG124200, Pavir.3KG555400, Pavir.1NG330600, Pavir.2NG441300, Pavir.J405900, Pavir.4NG290700, Pavir.6KG234500,
Pavir.3NG230100, Pavir.1NG262500, Pavir.1KG073200, Pavir.7KG218400, Pavir.5NG052100, Pavir.2NG429100, Pavir.9NG068900, Pavir.7KG085200, Pavir.1KG536700, Pavir.2NG296700, Pavir.5KG666300, Pavir.1KG410400, Pavir.4NG006100, Pavir.9NG263000, Pavir.2KG132900, Pavir.5KG367400, Pavir.6KG150600, Pavir.7KG059700, Pavir.7NG096100, Pavir.5KG198700, Pavir.1KG310400, Pavir.4KG258600, Pavir.9NG584900, Pavir.2KG169200, Pavir.5NG429400,
Pavir.4NG081900, Pavir.5NG421600, Pavir.8NG276700, Pavir.3KG314600, Pavir.8NG191000, Pavir.9KG644500, Pavir.3KG032800, Pavir.J448200, Pavir.4KG377300, Pavir.9NG287200, Pavir.5KG455900, Pavir.7KG427200, Pavir.J207000, Pavir.4KG076100, Pavir.1KG518900, Pavir.5KG182400, Pavir.5NG480400, Pavir.5NG323400, Pavir.9NG821000, Pavir.9KG380800, Pavir.2KG433500, Pavir.6KG021900, Pavir.3KG342600, Pavir.9KG116100, Pavir.4NG057200,
Pavir.6NG058600, Pavir.2KG154100, Pavir.3KG563000, Pavir.6KG201800, Pavir.7NG308700, Pavir.1NG250500, Pavir.9NG360400, Pavir.9NG099100, Pavir.5KG765600, Pavir.9NG828000, Pavir.4KG380500, Pavir.J016500, Pavir.3KG031500, Pavir.2NG437300, Pavir.9NG790900, Pavir.2KG568300, Pavir.7NG426100, Pavir.9NG505600, Pavir.2NG493100, Pavir.2NG214800, Pavir.J235300, Pavir.7KG036800, Pavir.2NG450800, Pavir.9NG574000, Pavir.6KG292200,
Pavir.7NG103400, Pavir.4KG088200, Pavir.5NG623500, Pavir.4KG360500, Pavir.5KG464100, Pavir.2KG095500, Pavir.9KG095800, Pavir.6KG142300, Pavir.5KG112600, Pavir.7NG312800, Pavir.1NG474600, Pavir.4KG027900, Pavir.5NG161300, Pavir.9KG198600, Pavir.5NG098900, Pavir.9NG487500, Pavir.9KG118000, Pavir.7NG009900, Pavir.9KG527600, Pavir.8KG122000, Pavir.8KG001100, Pavir.J078000, Pavir.J690700, Pavir.1KG007700, Pavir.1NG448000,
Pavir.3KG324000, Pavir.4NG335900, Pavir.1NG461800, Pavir.J640700, Pavir.8NG354100, Pavir.1NG547600, Pavir.4NG277900, Pavir.3KG300400, Pavir.J547500, Pavir.1KG478100, Pavir.9NG659100, Pavir.6NG186900, Pavir.J708600, Pavir.1KG404500, Pavir.7NG023800, Pavir.3NG316400, Pavir.9KG253100, Pavir.7NG391800, Pavir.1KG277000, Pavir.6KG089700, Pavir.1NG273200, Pavir.1KG377200, Pavir.J218500, Pavir.7NG213600, Pavir.1KG064500,
Pavir.5KG059900, Pavir.1KG478200, Pavir.1NG550600, Pavir.8NG168200, Pavir.4KG266200, Pavir.2NG281700, Pavir.5KG530600, Pavir.9KG348100, Pavir.3NG012700, Pavir.3NG054000, Pavir.6KG114200, Pavir.1NG060500, Pavir.1KG166600, Pavir.2NG432100, Pavir.J434600, Pavir.7NG358100, Pavir.3NG217800, Pavir.5KG654200, Pavir.6KG106100, Pavir.2NG175500, Pavir.1KG131300, Pavir.9NG754000, Pavir.6NG296900, Pavir.J023000, Pavir.3NG248000,
Pavir.7NG173700, Pavir.9NG632500, Pavir.J681600, Pavir.2NG509700, Pavir.9KG554100, Pavir.6NG043700, Pavir.1NG372500, Pavir.J138600, Pavir.9KG340200, Pavir.6NG157000, Pavir.4KG326100, Pavir.6NG200700, Pavir.6KG100400, Pavir.2NG368000, Pavir.7KG378200, Pavir.9NG426100, Pavir.J148100, Pavir.1KG021300, Pavir.J084700, Pavir.J611200, Pavir.7KG043800, Pavir.9NG076500, Pavir.1NG094100, Pavir.9KG292000, Pavir.5KG277100
